Organism: Zostera marina
Source: MapMan bin assignment (PLAZA 5.0)

Genes assigned to this bin (2):
- Zosma02g05590
- Zosma06g03640

MapMan bin: Protein homeostasis > ubiquitin-proteasome system > ubiquitin-fold protein conjugation > ubiquitin conjugation (ubiquitylation) > ubiquitin-ligase E3 activities > RING-domain E3 ligase activities > RING-H2-class ligase activities > ubiquitin protein ligase (RIN)
Identifier: 19.2.2.1.4.3.3.5
Parent bin: Protein homeostasis > ubiquitin-proteasome system > ubiquitin-fold protein conjugation > ubiquitin conjugation (ubiquitylation) > ubiquitin-ligase E3 activities > RING-domain E3 ligase activities > RING-H2-class ligase activities
